Organism: Priestia megaterium NBRC 15308 = ATCC 14581. Proteins placed by automatic annotation (unreviewed entries).

Sub-pathway: D-glyceraldehyde 3-phosphate and glycerone phosphate from D-glucose
Step 2 of 4: glucose-6-phosphate isomerase (EC 5.3.1.9). Genes: pgi (BG04_1925, A0A0B6ARQ1)
  alpha-D-glucose 6-phosphate = beta-D-fructose 6-phosphate [RHEA:11816]
Step 3 of 4: 6-phosphofructokinase (EC 2.7.1.11). Genes: pfkA (BG04_907, A0A0B6AL25)
  beta-D-fructose 6-phosphate + ATP = beta-D-fructose 1,6-bisphosphate + ADP + H(+) [RHEA:16109]

Sub-pathway: D-glyceraldehyde 3-phosphate from glycerone phosphate
Step 1 of 1: triose-phosphate isomerase (EC 5.3.1.1). Genes: tpiA (BG04_2041, A0A0B6AIL8)
  D-glyceraldehyde 3-phosphate = dihydroxyacetone phosphate [RHEA:18585]

Sub-pathway: pyruvate from D-glyceraldehyde 3-phosphate
Step 2 of 5: phosphoglycerate kinase (EC 2.7.2.3). Genes: pgk (BG04_2042, A0A0B6ALM1)
  (2R)-3-phosphoglycerate + ATP = (2R)-3-phospho-glyceroyl phosphate + ADP [RHEA:14801]
Step 3 of 5: phosphoglycerate mutase (2,3-diphosphoglycerate-dependent) (EC 5.4.2.11); phosphoglycerate mutase (2,3-diphosphoglycerate-independent) (EC 5.4.2.12). Genes: gpmI (BG04_2040, A0A0B6A9S2), gpmA (BG04_2846, A0A0B6ACZ9)
  (2R)-2-phosphoglycerate = (2R)-3-phosphoglycerate [RHEA:15901]
Step 4 of 5: phosphopyruvate hydratase (EC 4.2.1.11). Genes: eno (BG04_2039, A0A0B6AWN1)
  (2R)-2-phosphoglycerate = phosphoenolpyruvate + H2O [RHEA:10164]
Step 5 of 5: pyruvate kinase (EC 2.7.1.40). Genes: pyk (BG04_1765, A0A0B6AVB4)
  pyruvate + ATP = phosphoenolpyruvate + ADP + H(+) [RHEA:18157]

Pathway: glycolysis (carbohydrate degradation) in Priestia megaterium NBRC 15308 = ATCC 14581.
